Organism: Homo sapiens
Evidence: text mining, prediction, high-throughput screens or automatic expansion of pathway diagrams; not curated as such by hand

Text-mined or predicted regulation:
Transcription factors without a cited paper, each regulates transcription of [this gene product]: E2F4, EGR1 [PAZAR, DoRothEA confidence D]

Intercellular roles and location: intracellular, plasma membrane, transmembrane

Target: PLPP5
Identifier: Q8NEB5
Protein name: Phospholipid phosphatase 5